Organism: Actinokineospora spheciospongiae. Proteins placed by automatic annotation (unreviewed entries).

Other members. Genes: UO65_5926 (W7IXP5), UO65_4799 (W7J1F7)

Pathway: phospholipid metabolism (lipid metabolism) in Actinokineospora spheciospongiae.
